Organism: Oryzias sinensis. Proteins placed by automatic annotation (unreviewed entries).

Other members. Genes: ENSOSIG00000001725.1 (A0A8C7WSN7)

Pathway: tetrahydrobiopterin biosynthesis (cofactor biosynthesis) in Oryzias sinensis.
